EMBL GEMs Hippea alviniae EP5 r: Nucleotide Metabolism
Organism: Hippea alviniae EP5 r
3 reactions and 3 genes.
The model file names no subsystems; reactions are grouped by the subsystem or pathway that their identifiers have in BiGG, VMH, KEGG or MetaCyc, so a group may be only a fragment of its pathway.

reaction | equation | compartment | EC | gene rule | PMID
Adenylate kinase (Inorganic triphosphate) | AMP + Inorganic triphosphate <=> ADP + Diphosphate | cytosol | 2.7.4.3 | WP_022670793.1 | -
CMP deaminase | CMP + H+ + H2O => Ammonium + UMP | cytosol | 3.5.4.12 | WP_033378894.1 | -
CTP synthase  NH3 | ATP + Ammonium + UTP => ADP + CTP + 2 H+ + Phosphate | cytosol | 6.3.4.2 | WP_022671219.1 | -